Organism: Acinetobacter boissieri. Proteins placed by automatic annotation (unreviewed entries).

Other members. Genes: SAMN05421733_101371 (A0A1G6GL79)

Pathway: alginate biosynthesis (glycan biosynthesis) in Acinetobacter boissieri.
